Cellular respiration > oxidative phosphorylation > ATP synthase complex > membrane MF0 subcomplex > subunit c
Cardamine hirsuta, MapMan bin assignment (PLAZA 5.0)

Identifier: 2.4.6.1.3
Parent bin: Cellular respiration > oxidative phosphorylation > ATP synthase complex > membrane MF0 subcomplex

Genes assigned to this bin (2):
- CARHR287930
- CARHR282610
